HBD: predicted functional interactions
Reactome functional interaction network. Organism: Homo sapiens.

HBD has a predicted functional interaction (classifier score) with HBA1 (0.98), HBB (0.91), HBM (0.97), HBQ1 (0.96), HBZ (0.92).